Organism: Salana multivorans. Proteins placed by automatic annotation (unreviewed entries).

Other members. Genes: EDD28_1844 (A0A3N2DBY9)

Pathway: L-arabinan degradation (glycan metabolism) in Salana multivorans.
